# Protein homeostasis > ubiquitin-proteasome system > ubiquitin-fold protein conjugation > Cullin-based ubiquitylation complexes > SKP1-CUL1-FBX (SCF) E3 ubiquitin ligase complexes > F-BOX substrate adaptor activities > substrate adaptor (EDL)

Organism: Hordeum vulgare
Source: MapMan bin assignment (PLAZA 5.0)

Genes assigned to this bin (3):
- Horvu_MOREX_1H01G432300
- Horvu_MOREX_2H01G229700
- Horvu_MOREX_3H01G477900

Identifier: 19.2.2.8.1.4.2
Parent bin: Protein homeostasis > ubiquitin-proteasome system > ubiquitin-fold protein conjugation > Cullin-based ubiquitylation complexes > SKP1-CUL1-FBX (SCF) E3 ubiquitin ligase complexes > F-BOX substrate adaptor activities
